Lipoprotein biosynthesis (N-acyl transfer) in Sinorhizobium americanum

Class: Protein modification. Proteins placed by automatic annotation (unreviewed entries).

Member: apolipoprotein N-acyltransferase (EC 2.3.1.269). Genes: lnt (SAMCFNEI73_Ch0420, A0A1L3LI06)
  N-terminal S-1,2-diacyl-sn-glyceryl-L-cysteinyl-[lipoprotein] + a glycerophospholipid = N-acyl-S-1,2-diacyl-sn-glyceryl-L-cysteinyl-[lipoprotein] + a 2-acyl-sn-glycero-3-phospholipid + H(+) [RHEA:48228]
